Organism: Saccharum spontaneum
Source: WildsugarcaneCyc enzyme list, placed on PMN pathways by enzyme name (computationally predicted pathway/genome database)

Reactions in order:
1. geranyl diphosphate + H2O => geraniol + diphosphate (EC 4.2.3.-)
   enzyme: geraniol synthase, encoded by SSPON.05G0030980-1C, SSPON.05G0030980-1P, SSPON.05G0030980-2D
2. NADP+ + geraniol => H+ + NADPH + geranial (EC 1.1.1.183)
   enzyme: geraniol dehydrogenase, encoded by SSPON.05G0003070-1A, SSPON.05G0003070-2B, SSPON.05G0003070-3C, SSPON.05G0003070-4D, SSPON.08G0022550-1B, SSPON.08G0022550-3D, SSPON.08G0029860-1D
3. geranial <=> neral (spontaneous)

Genes (10): SSPON.05G0030980-1C, SSPON.05G0030980-1P, SSPON.05G0030980-2D, SSPON.05G0003070-1A, SSPON.05G0003070-2B, SSPON.05G0003070-3C, SSPON.05G0003070-4D, SSPON.08G0022550-1B, SSPON.08G0022550-3D, SSPON.08G0029860-1D

This is the pathway geraniol and geranial biosynthesis

Identifier: PWY-5829
Synonyms: citral biosynthesis
Pathway class: Monoterpenoid Biosynthesis
Linked pathways: geraniol -> geranyl acetate biosynthesis; geranyl diphosphate -> geranyl diphosphate biosynthesis
Expected taxonomic range: Viridiplantae
Expected taxonomic range: Viridiplantae
References: PMID 17683737, 15184006, 15680986, 20438135, 12481088, 17187833, 17230350, 14657409, 15680985, 16150417, 17592476

Summary (from the reference record of this pathway):
Natural essential oils contain monoterpenes as one of their major constituents. The oil accumulates in glands found in leaves, petals and trichomes, and geraniol is an acyclic monoterpene alcohol that is found in the essential oils of Cymbopogon citratus lemon grass [PMID 17230350], Zingiber officinale ginger [PMID 11743782] and Ocimum basilicum basil [PMID 14657409]. It is also emitted from flowers of many plant species with an intense rose scent. In the camphor tree Cinnamomum tenuipile the leaves accumulate almost 86-98% geraniol in their essential oil [PMID 15680985]. geraniol decreases the acitivity of a key polyamine biosynthesis enzyme, ornithine decarboxylase which is enhanced during cancer growth. The antiproliferative properties of geraniol are based on its inhibitory effect on polyamine metabolism. The oxidation products of geraniol, geranial and neral are often found together,this mixture is also called citral which imparts the characteristic 'lemon' flavor to the oils. Citral is a valuable flavor and scent regent used extensively in food and perfume industry [PMID 16150417], geraniol is also the key precursor of nerol, citronellol and their esters. Many plant enzymes that participate in the biosynthetic pathways of oil compounds have been characterized. geraniol is synthesized from geranyl diphosphate and geraniol synthase (GES) enzyme catalyzing this conversion has been isolated from many species. The flavor and aroma of Solanum lycopersicum has been modified by metabolic engineering of the basil GES gene under the control of the tomato ripening specific polygalactouronase promoter and successfully increased the monoterpene content [PMID 17592476].
